Organism: Glycine max
Source: MapMan bin assignment (PLAZA 5.0)

Genes assigned to this bin (6):
Glyma.06G311550, LOC102666283, LOC100792913, LOC100805336, Glyma.07G027800, LOC100783762

MapMan bin: RNA biosynthesis > RNA polymerase II-dependent transcription > transcription co-activation > MEDIATOR complex > tail module > component MED15
Identifier: 15.3.4.4.3.5
Parent bin: RNA biosynthesis > RNA polymerase II-dependent transcription > transcription co-activation > MEDIATOR complex > tail module
